Toluene degradation - Methylovirgula sp. HY1
KEGG pathway mehy00623
Organism: Methylovirgula sp. HY1 (Prokaryotes > Bacteria > Alphaproteobacteria > Methylovirgula)
The steps and any description are KEGG's general ones. This genome's genes are matched to them by orthology.
Only part of this genome's gene assignments is listed here.
Class: Metabolism > Xenobiotics biodegradation and metabolism

## Reactions
Toluene => Benzyl alcohol. Benzyl alcohol + 2 Oxidized ferredoxin + H2O <=> Toluene + Oxygen + 2 Reduced ferredoxin + 2 H+ (R02550, EC 1.14.15.26, 1.14.13.-). Catalysed by toluene monooxygenase system ferredoxin subunit: tmoC (MHY1_03187).
Toluene => 3-Cresol. Toluene + Oxygen + NADPH + H+ <=> 3-Cresol + NADP+ + H2O (R03562, EC 1.14.13.-). Catalysed by toluene monooxygenase system ferredoxin subunit: tmoC.
Toluene => 4-Cresol. Toluene + NADH + H+ + Oxygen <=> 4-Cresol + NAD+ + H2O (R05666, EC 1.14.13.236). Catalysed by toluene monooxygenase system ferredoxin subunit: tmoC.
3-Chloro-2-methyldienelactone => 3-Chloro-2-methylmaleylacetate. 3-Chloro-2-methyldienelactone + H2O <=> 3-Chloro-2-methylmaleylacetate (R09220, EC 3.1.1.45). Catalysed by carboxymethylenebutenolidase: clcD (MHY1_01755).
2-Chloro-5-methyl-cis-dienelactone => 2-Chloro-5-methylmaleylacetate. 2-Chloro-5-methyl-cis-dienelactone + H2O <=> 2-Chloro-5-methylmaleylacetate (R09222, EC 3.1.1.45). Catalysed by carboxymethylenebutenolidase: clcD.
